Protein biosynthesis > organelle machinery > mitochondrial ribosome
Saccharum spontaneum, MapMan bin assignment (PLAZA 5.0)

Identifier: 17.7.1
Parent bin: Protein biosynthesis > organelle machinery
Child terms with annotated genes: Protein biosynthesis > organelle machinery > mitochondrial ribosome > large ribosomal subunit proteome (107); Protein biosynthesis > organelle machinery > mitochondrial ribosome > small ribosomal subunit proteome (56); Protein biosynthesis > organelle machinery > mitochondrial ribosome > mitochondrial ribosome-associated proteins (9)

Protein biosynthesis > organelle machinery > mitochondrial ribosome > large ribosomal subunit proteome (107):
- Sspon.01G0044150-1B
- Sspon.07G0035500-1D
- Sspon.02G0035220-3D
- Sspon.06G0000760-1A
- Sspon.08G0007720-1P
- Sspon.07G0021910-1B
- Sspon.02G0006010-2C
- Sspon.02G0031520-3D
- Sspon.05G0014420-3P
- Sspon.03G0001070-1P
- Sspon.03G0015710-3C
- Sspon.05G0020090-2B
- Sspon.07G0021910-3D
- Sspon.03G0001180-1A
- Sspon.02G0006010-1A
- Sspon.03G0017680-3D
- Sspon.07G0017240-2B
- Sspon.03G0036980-3D
- Sspon.05G0014420-1A
- Sspon.03G0015700-2B
- Sspon.08G0017910-2D
- Sspon.01G0025500-2C
- Sspon.02G0031510-2B
- Sspon.01G0046370-1B
- Sspon.01G0061290-1D
- Sspon.02G0022270-1A
- Sspon.05G0014370-2B
- Sspon.01G0047990-2D
- Sspon.04G0031840-1C
- Sspon.07G0030060-1C
- Sspon.08G0017910-1B
- Sspon.01G0062450-1D
- Sspon.07G0017240-3C
- Sspon.04G0015630-3C
- Sspon.04G0015630-2B
- Sspon.02G0035220-1B
- Sspon.05G0012460-2B
- Sspon.07G0017240-4D
- Sspon.02G0022270-3D
- Sspon.02G0024520-3C
- Sspon.01G0043150-1B
- Sspon.03G0007070-3C
- Sspon.05G0020090-3C
- Sspon.05G0012460-1A
- Sspon.07G0014690-2C
- Sspon.07G0014690-1P
- Sspon.07G0002390-1P
- Sspon.03G0007070-2B
- Sspon.03G0007070-1A
- Sspon.07G0002390-1A
- Sspon.06G0000760-2B
- Sspon.02G0022270-2C
- Sspon.02G0024520-2B
- Sspon.07G0004150-1A
- Sspon.01G0061290-1P
- Sspon.08G0016690-1A
- Sspon.02G0031520-2B
- Sspon.03G0036980-1B
- Sspon.08G0007720-1A
- Sspon.06G0023120-2C
- Sspon.03G0036980-2C
- Sspon.03G0035180-1B
- Sspon.05G0014420-3C
- Sspon.03G0035180-2C
- Sspon.08G0007720-2P
- Sspon.01G0046370-2C
- Sspon.03G0001180-2C
- Sspon.07G0014690-1A
- Sspon.02G0035220-2C
- Sspon.07G0002390-2B
- Sspon.04G0027920-1P
- Sspon.01G0007510-1A
- Sspon.02G0024520-1A
- Sspon.06G0013040-4D
- Sspon.08G0016690-2D
- Sspon.03G0007070-1P
- Sspon.07G0030060-2D
- Sspon.03G0007070-4D
- Sspon.01G0007510-2B
- Sspon.07G0004150-4D
- Sspon.01G0047990-1B
- Sspon.03G0035180-1P
- Sspon.06G0023120-1B
- Sspon.07G0017240-1A
- Sspon.05G0014420-2P
- Sspon.05G0020090-1A
- Sspon.04G0015630-1A
- Sspon.03G0015700-1A
- Sspon.02G0031520-1A
- Sspon.05G0014370-1A
- Sspon.03G0001190-2B
- Sspon.07G0021950-1B
- Sspon.05G0020090-1P
- Sspon.01G0043150-2C
- Sspon.08G0007720-2B
- Sspon.05G0012460-4D
- Sspon.05G0027450-1B
- Sspon.01G0047990-1P
- Sspon.07G0022740-2D
- Sspon.05G0014420-2B
- Sspon.07G0004150-2B
- Sspon.06G0000760-3C
- Sspon.04G0031840-2D
- Sspon.07G0021910-2C
- Sspon.06G0013040-2B
- Sspon.01G0025500-1A
- Sspon.06G0013040-1A

Protein biosynthesis > organelle machinery > mitochondrial ribosome > small ribosomal subunit proteome (56):
Sspon.01G0020670-1A, Sspon.01G0020670-1P, Sspon.01G0020670-1T, Sspon.01G0020670-2B, Sspon.01G0020670-2P, Sspon.01G0020670-3C, Sspon.01G0020670-3P, Sspon.01G0020670-4D, Sspon.01G0020670-4P, Sspon.01G0022630-1A, Sspon.01G0022630-1P, Sspon.01G0022630-2B, Sspon.01G0047110-1B, Sspon.01G0047110-1P, Sspon.01G0047110-2C, Sspon.01G0047110-3D, Sspon.01G0049330-1B, Sspon.02G0001880-1A, Sspon.02G0001880-2B, Sspon.02G0011240-1A, Sspon.02G0011240-1P, Sspon.02G0011240-2B, Sspon.02G0011240-3C, Sspon.02G0011240-4D, Sspon.02G0048540-1C,
Sspon.02G0048540-2D, Sspon.03G0024220-1A, Sspon.03G0024220-2B, Sspon.03G0024220-3D, Sspon.04G0016370-1A, Sspon.04G0016370-2C, Sspon.04G0016370-3D, Sspon.04G0021120-1A, Sspon.04G0021120-2B, Sspon.06G0005530-1A, Sspon.06G0005530-1P, Sspon.06G0005530-2B, Sspon.06G0005530-3D, Sspon.06G0012390-1A, Sspon.06G0012390-2B, Sspon.06G0012390-3C, Sspon.06G0012390-4D, Sspon.06G0012400-1A, Sspon.06G0012400-2D, Sspon.06G0012470-1A, Sspon.06G0012470-2B, Sspon.06G0012470-3C, Sspon.06G0012470-4D, Sspon.06G0019800-1B, Sspon.06G0019800-2C,
Sspon.06G0019800-3D, Sspon.06G0022530-1B, Sspon.06G0024450-1B, Sspon.06G0024450-2C, Sspon.06G0030770-1C, Sspon.07G0002730-2D

Protein biosynthesis > organelle machinery > mitochondrial ribosome > mitochondrial ribosome-associated proteins (9):
- Sspon.02G0003780-2B
- Sspon.01G0018130-2B
- Sspon.01G0018130-4D
- Sspon.01G0018130-1A
- Sspon.01G0018130-1T
- Sspon.03G0004440-2C
- Sspon.03G0004440-1A
- Sspon.01G0018130-3C
- Sspon.03G0004440-1P
